# Porphyrin metabolism - Shewanella sedimentimangrovi
KEGG pathway ssem00860
Organism: Shewanella sedimentimangrovi (Prokaryotes > Bacteria > other Gammaproteobacteria > Shewanella)
Genes are placed on KEGG's reference pathway by orthology. The organism may not use every step.
Class: Metabolism > Metabolism of cofactors and vitamins

Porphyrins are a group of chemical compounds with the backbone ring structure consisting of four linked pyrrole units. Metal complexes of porphyrins, as well as those of corrinoids with the one-carbon shorter ring structure, play important biological roles. They include iron-containing heme, magnesium-containing chlorophyll, nickel-containing coenzyme F430 and cobalt-containing cobamide (such as vitamin B12 coenzyme) as shown in this map.

Heme biosynthesis, plants and bacteria, glutamate => heme (module M00121, complete in this genome):
(1) L-Glutamate => L-Glutamyl-tRNA(Glu). tRNA(Glu) + L-Glutamate + ATP <=> L-Glutamyl-tRNA(Glu) + Diphosphate + AMP (R05578, EC 6.1.1.17). Catalysed by glutamyl-tRNA synthetase: gltX (JYB85_11650).
(2) L-Glutamyl-tRNA(Glu) => (S)-4-Amino-5-oxopentanoate. L-Glutamyl-tRNA(Glu) + NADPH + H+ <=> (S)-4-Amino-5-oxopentanoate + tRNA(Glu) + NADP+ (R04109, EC 1.2.1.70). Catalysed by glutamyl-tRNA reductase: hemA (JYB85_13425).
(3) (S)-4-Amino-5-oxopentanoate => 5-Aminolevulinate. 5-Aminolevulinate <=> (S)-4-Amino-5-oxopentanoate (R02272, EC 5.4.3.8). Catalysed by glutamate-1-semialdehyde 2,1-aminomutase: hemL (JYB85_03990).
(4) 5-Aminolevulinate => Porphobilinogen. 2 5-Aminolevulinate <=> Porphobilinogen + 2 H2O (R00036, EC 4.2.1.24). Catalysed by porphobilinogen synthase: hemB (JYB85_16760).
(5) Porphobilinogen => Hydroxymethylbilane. 4 Porphobilinogen + H2O <=> Hydroxymethylbilane + 4 Ammonia (R00084, EC 2.5.1.61). Catalysed by hydroxymethylbilane synthase: hemC (JYB85_16975).
(6) Hydroxymethylbilane => Uroporphyrinogen III. Hydroxymethylbilane <=> Uroporphyrinogen III + H2O (R03165, EC 4.2.1.75). Catalysed by uroporphyrinogen-III synthase: JYB85_16980.
(7) Uroporphyrinogen III => Coproporphyrinogen III. Uroporphyrinogen III <=> Coproporphyrinogen III + 4 CO2 (R03197, EC 4.1.1.37). Catalysed by uroporphyrinogen decarboxylase: hemE (JYB85_16805).
(8) Coproporphyrinogen III => Protoporphyrinogen IX. Coproporphyrinogen III + Oxygen <=> Protoporphyrinogen IX + 2 CO2 + 2 H2O (R03220, EC 1.3.3.3). Catalysed by coproporphyrinogen III oxidase: hemF (JYB85_00180). Alternatively: Coproporphyrinogen III + 2 S-Adenosyl-L-methionine <=> Protoporphyrinogen IX + 2 CO2 + 2 L-Methionine + 2 5'-Deoxyadenosine (R06895, EC 1.3.98.3). Catalysed by oxygen-independent coproporphyrinogen III oxidase: hemN (JYB85_00470).
(9) Protoporphyrinogen IX => Protoporphyrin. Protoporphyrinogen IX + 3 Quinone <=> Protoporphyrin + 3 Hydroquinone (R09489, EC 1.3.5.3). Catalysed by menaquinone-dependent protoporphyrinogen oxidase: hemG (JYB85_00115).
(10) Protoporphyrin => Heme. Protoporphyrin + Fe2+ <=> Heme + 2 H+ (R00310, EC 4.98.1.1). Catalysed by protoporphyrin/coproporphyrin ferrochelatase: JYB85_04990.

Cobalamin biosynthesis, cobyrinate a,c-diamide => cobalamin (module M00122, complete in this genome):
(1) Cob(II)yrinate a,c diamide => Adenosyl cobyrinate a,c diamide. 2 ATP + 2 Cob(II)yrinate a,c diamide + [Reduced NADPH---hemoprotein reductase] <=> 2 Triphosphate + 2 Adenosyl cobyrinate a,c diamide + [Oxidized NADPH---hemoprotein reductase] (R12184, EC 2.5.1.17). Catalysed by cob(I)alamin adenosyltransferase: cobO (JYB85_14370).
(2) Adenosyl cobyrinate a,c diamide => Adenosyl cobyrinate hexaamide. Adenosyl cobyrinate a,c diamide + 4 L-Glutamine + 4 ATP + 4 H2O <=> Adenosyl cobyrinate hexaamide + 4 L-Glutamate + 4 Orthophosphate + 4 ADP (R05225, EC 6.3.5.10). Catalysed by adenosylcobyric acid synthase: JYB85_14375.
(3) Adenosyl cobyrinate hexaamide => Adenosyl cobinamide. ATP + Adenosyl cobyrinate hexaamide + (R)-1-Aminopropan-2-ol <=> ADP + Orthophosphate + Adenosyl cobinamide (R07302, EC 6.3.1.10). Catalysed by adenosylcobinamide-phosphate synthase: JYB85_04055.
(4) Adenosyl cobinamide => Adenosyl cobinamide phosphate. Adenosyl cobinamide + ATP <=> Adenosyl cobinamide phosphate + ADP (R05221, EC 2.7.1.156). Catalysed by adenosylcobinamide kinase / adenosylcobinamide-phosphate guanylyltransferase: cobU (JYB85_14380). Alternatively: Adenosyl cobinamide + GTP <=> Adenosyl cobinamide phosphate + GDP (R06558, EC 2.7.1.156). Catalysed by adenosylcobinamide kinase / adenosylcobinamide-phosphate guanylyltransferase: cobU.
- Alternative to steps 3-4: Adenosyl cobyrinate hexaamide => Adenosyl cobinamide phosphate. Adenosyl cobyrinate hexaamide + D-1-Aminopropan-2-ol O-phosphate + ATP <=> Adenosyl cobinamide phosphate + ADP + Orthophosphate (R06529, EC 6.3.1.10). Catalysed by adenosylcobinamide-phosphate synthase: JYB85_04055.
(5) Adenosyl cobinamide phosphate => Adenosine-GDP-cobinamide. Adenosyl cobinamide phosphate + GTP <=> Adenosine-GDP-cobinamide + Diphosphate (R05222, EC 2.7.7.62). Catalysed by adenosylcobinamide kinase / adenosylcobinamide-phosphate guanylyltransferase: cobU.
(6) New starting compound: Dimethylbenzimidazole => N1-(5-Phospho-alpha-D-ribosyl)-5,6-dimethylbenzimidazole. Nicotinate D-ribonucleotide + Dimethylbenzimidazole <=> Nicotinate + N1-(5-Phospho-alpha-D-ribosyl)-5,6-dimethylbenzimidazole + H+ (R04148, EC 2.4.2.21). Catalysed by nicotinate-nucleotide--dimethylbenzimidazole phosphoribosyltransferase: cobT (JYB85_14390).
(7) N1-(5-Phospho-alpha-D-ribosyl)-5,6-dimethylbenzimidazole => alpha-Ribazole. N1-(5-Phospho-alpha-D-ribosyl)-5,6-dimethylbenzimidazole + H2O <=> alpha-Ribazole + Orthophosphate (R04594, EC 3.1.3.73). Catalysed by alpha-ribazole phosphatase: JYB85_14405.
(8) Adenosine-GDP-cobinamide + alpha-Ribazole => Cobamide coenzyme. Cobamide coenzyme + GMP <=> Adenosine-GDP-cobinamide + alpha-Ribazole (R05223, EC 2.7.8.26). Catalysed by adenosylcobinamide-GDP ribazoletransferase: JYB85_14385.

Siroheme biosynthesis, glutamyl-tRNA => siroheme (module M00846, partly present):
(1) L-Glutamyl-tRNA(Glu) => (S)-4-Amino-5-oxopentanoate. Reaction R04109 (hemA), as in step 2 of module M00121.
(2) (S)-4-Amino-5-oxopentanoate => 5-Aminolevulinate. Reaction R02272 (hemL), as in step 3 of module M00121.
(3) 5-Aminolevulinate => Porphobilinogen. Reaction R00036 (hemB), as in step 4 of module M00121.
(4) Porphobilinogen => Hydroxymethylbilane. Reaction R00084 (hemC), as in step 5 of module M00121.
(5) Hydroxymethylbilane => Uroporphyrinogen III. Reaction R03165 (JYB85_16980), as in step 6 of module M00121.
(6) Uroporphyrinogen III => Precorrin 2. 2 S-Adenosyl-L-methionine + Uroporphyrinogen III <=> 2 S-Adenosyl-L-homocysteine + Precorrin 2 (R03194, EC 2.1.1.107). Catalysed by uroporphyrin-III C-methyltransferase: cobA (JYB85_03165), cobA (JYB85_10740); uroporphyrin-III C-methyltransferase: JYB85_16985.
(7) Precorrin 2 => Sirohydrochlorin. Precorrin 2 + NAD+ <=> Sirohydrochlorin + NADH + H+ (R03947, EC 1.3.1.76). Catalysed by precorrin-2 dehydrogenase: JYB85_11490.
(8) Sirohydrochlorin => Siroheme. Reaction R02864. No gene is listed for this step.

Further reactions:
- Coproporphyrin III => Fe-coproporphyrin III. Fe-coproporphyrin III + 2 H+ <=> Coproporphyrin III + Fe2+ (R11329, EC 4.99.1.9). Catalysed by protoporphyrin/coproporphyrin ferrochelatase: JYB85_04990.
- Cob(I)yrinate a,c diamide => Adenosyl cobyrinate a,c diamide. Cob(I)yrinate a,c diamide + ATP <=> Adenosyl cobyrinate a,c diamide + Triphosphate (R05220, EC 2.5.1.17). Catalysed by cob(I)alamin adenosyltransferase: cobO.
- Uroporphyrinogen I => Coproporphyrinogen I. Uroporphyrinogen I <=> Coproporphyrinogen I + 4 CO2 (R04972, EC 4.1.1.37). Catalysed by uroporphyrinogen decarboxylase: hemE.
- Fe2+ => Fe3+. Oxygen + 4 Fe2+ + 4 H+ <=> 4 Fe3+ + 2 H2O (R00078, EC 1.16.3.1). Catalysed by bacterioferritin: bfr (JYB85_13230), bfr (JYB85_13235).
- Heme => Heme O. Heme + H2O + trans,trans-Farnesyl diphosphate <=> Heme O + Diphosphate (R07411, EC 2.5.1.141). Catalysed by heme o synthase: JYB85_18180.
- Heme O => Heme A. Heme O + H2O + 2 Acceptor <=> Heme A + 2 Reduced acceptor (R07412, EC 1.17.99.9). Catalysed by heme a synthase: JYB85_18175.
- Cob(I)alamin => Cobamide coenzyme. ATP + Cob(I)alamin <=> Triphosphate + Cobamide coenzyme (R01492, EC 2.5.1.17). Catalysed by cob(I)alamin adenosyltransferase: cobO.
- Cobinamide => Adenosyl cobinamide. ATP + Cobinamide <=> Triphosphate + Adenosyl cobinamide (R07268, EC 2.5.1.17). Catalysed by cob(I)alamin adenosyltransferase: cobO.

Compounds on the reference map, across all species:
L-Glutamate; Heme; Glycine; L-Threonine; Cobamide coenzyme; 5-Aminolevulinate; Bilirubin; Biliverdin; Cytochrome c; Cob(II)alamin; Siroheme; Cob(I)alamin; Porphobilinogen; Aquacob(III)alamin; Hydroxymethylbilane; Uroporphyrinogen III; Protoporphyrinogen IX; Hemoglobin; Chlorophyllide; Protoporphyrin; Precorrin 2; Uroporphyrin III; 4,5-Dioxopentanoate; Cyanocobalamin; Protochlorophyllide; L-Glutamyl-tRNA(Glu); Transferrin[Fe(II)]2; Dimethylbenzimidazole; Transferrin[Fe(III)]2; (R)-1-Aminopropan-2-ol; Coproporphyrinogen III; Aminoimidazole ribotide; Magnesium protoporphyrin; (S)-4-Amino-5-oxopentanoate; D-1-Aminopropan-2-ol O-phosphate; Magnesium protoporphyrin monomethyl ester; N1-(5-Phospho-alpha-D-ribosyl)-5,6-dimethylbenzimidazole; Chlorophyll a; Chlorophyll b; Uroporphyrinogen I; Uroporphyrin I; Coproporphyrinogen I; Coproporphyrin I; Coproporphyrin III; Precorrin 3A; Cobyrinate; Cobinamide; alpha-Ribazole; Coenzyme F430; Sirohydrochlorin; Apoferritin; Apotransferrin; Oxyhemoglobin; Myoglobin; Cytochrome a; Catalase; Peroxidase; (3Z)-Phycocyanobilin; Bilirubin beta-diglucuronide; L-Urobilinogen; I-Urobilinogen; D-Urobilinogen; L-Urobilin; Urobilin; D-Urobilin; Pheophytin a; Bacteriopheophytin; (3Z)-Phycoerythrobilin; (3Z)-Phytochromobilin; Precorrin 6Y; Precorrin 6X; Hydrogenobyrinate; Precorrin 3B; Precorrin 4; Precorrin 8X; Precorrin 5; Hydrogenobyrinate a,c diamide; Cob(II)yrinate a,c diamide; Cob(I)yrinate a,c diamide; Adenosyl cobyrinate a,c diamide; Adenosyl cobyrinate hexaamide; Adenosyl cobinamide; Adenosyl cobinamide phosphate; Adenosine-GDP-cobinamide; Bacteriochlorophyll a; Bacteriochlorophyll b; Cobalt-sirohydrochlorin; Cobalt-precorrin 4; Cobalt-precorrin 6; Cobalt-dihydro-precorrin 6; Cobalt-precorrin 8; 15,16-Dihydrobiliverdin; 13(1)-Hydroxy-magnesium-protoporphyrin IX 13-monomethyl ester; 13(1)-Oxo-magnesium-protoporphyrin IX 13-monomethyl ester; Divinylprotochlorophyllide; Divinyl chlorophyllide a; Divinylchlorophyll a; Zn-Bacteriochlorophyll a; L-Threonine O-3-phosphate; Fe2+; Fe3+; Heme A; Heme O; Cobalt-precorrin 5A; Cobalt-precorrin 5B; Cobalt-precorrin 7; 7(1)-Hydroxychlorophyllide a; Chlorophyllide b; Cobalt-factor III; Pheophorbide a; Red chlorophyll catabolite; Pyropheophorbide a; Primary fluorescent chlorophyll catabolite; 7(1)-Hydroxychlorophyll a; 3-Vinylbacteriochlorophyllide a; 3-Hydroxyethylbacteriochlorophyllide a; 3-Hydroxyethylchlorophyllide a; Bacteriochlorophyllide a; Bacteriochlorophyllide b; 8-Ethyl-12-methyl-3-vinylbacteriochlorophyllide d; Bacteriochlorophyllide d; Bacteriochlorophyllide c; Bacteriochlorophyll d; Bacteriochlorophyll c; Ferritin; 5-Oxo-delta-bilirubin; Geranylgeranyl bacteriochlorophyllide a; Fe-coproporphyrin III; 8,12-Diethyl-3-vinylbacteriochlorophyllide d; 12-Ethyl-8-propyl-3-vinylbacteriochlorophyllide d; 12-Ethyl-8-isobutyl-3-vinylbacteriochlorophyllide d; 8-Ethyl-12-methylbacteriochlorophyllide d; 8,12-Diethylbacteriochlorophyllide d; 12-Ethyl-8-propylbacteriochlorophyllide d; 12-Ethyl-8-isobutylbacteriochlorophyllide d; Geranylgeranyl bacteriochlorophyllide b; Nickel-sirohydrochlorin; Nickel-sirohydrochlorin a,c-diamide; 15,17(3)-Seco-F430-17(3)-acid; Bacteriochlorophyllide e; Biliverdin-IX-delta; Biliverdin-IX-beta; 5-Hydroxybenzimidazole; 12,18-Didecarboxysiroheme; Dihydro-heme d1; Heme d1; 5-Methoxybenzimidazole; 5-Methoxy-6-methylbenzimidazole

Modules complete in this genome:
- Heme biosynthesis, plants and bacteria, glutamate => heme (M00121)
- Cobalamin biosynthesis, cobyrinate a,c-diamide => cobalamin (M00122)

Related pathways:
- Purine metabolism; Alanine, aspartate and glutamate metabolism; Glycine, serine and threonine metabolism; Riboflavin metabolism
